Heme biosynthesis in Metallosphaera sedula DSM 5348

Genome GCA_000016605.1 (Crenarchaeota); 7 of 14 orthologous groups present.

- GlnS, Glutamyl-tRNA synthetase (COG0008; EC 6.1.1.17): Msed_2131 (ABP96270.1, 566 aa)
- HemA, Glutamyl-tRNA reductase (COG0373; EC 1.2.1.70): Msed_0214 (ABP94391.1, 424 aa)
- HemL, Glutamate-1-semialdehyde aminotransferase (COG0001; EC 5.4.3.8): Msed_0216 (ABP94393.1, 417 aa)
- HemB, Delta-aminolevulinic acid dehydratase (porphobilinogen synthase) (COG0113; EC 4.2.1.24): Msed_0215 (ABP94392.1, 336 aa)
- HemC, Porphobilinogen deaminase (COG0181; EC 2.5.1.61): Msed_0217 (ABP94394.1, 290 aa)
- HemD, Uroporphyrinogen-III synthase (COG1587; EC 4.2.1.75): Msed_0218 (ABP94395.1, 224 aa)
- CysG2, Siroheme synthase (precorrin-2 oxidase/ferrochelatase domain) (COG1648; EC 1.3.1.76): Msed_0213 (ABP94390.1, 203 aa)
Not found in this genome: HemE (COG0407), HemF (COG0408), HemN (COG0635), FldA (COG0716), HemY (COG1232), HemJ (COG1981), HemH (COG0276)
